Organism: Selaginella moellendorffii
Source: MapMan bin assignment (PLAZA 5.0)

CCB maturation system (3):
SMO364G0827, SMO353G0077, SMO146G0400

CCS maturation system (3):
SMO172G0143, SMO119G0067, SMO086G0050

Factor (1):
SMO329G0044

Factor (1):
SMO353G0175

MapMan bin: Photosynthesis > photophosphorylation > cytochrome b6/f complex > assembly
Identifier: 1.1.2.9
Parent bin: Photosynthesis > photophosphorylation > cytochrome b6/f complex
Child terms with annotated genes: Photosynthesis > photophosphorylation > cytochrome b6/f complex > assembly > CCB cytochrome b6 maturation system (system IV) (3); Photosynthesis > photophosphorylation > cytochrome b6/f complex > assembly > CCS cytochrome f/c6 maturation system (system II) (3); Photosynthesis > photophosphorylation > cytochrome b6/f complex > assembly > assembly factor (HCF164) (1); Photosynthesis > photophosphorylation > cytochrome b6/f complex > assembly > assembly factor (DAC) (1)
